S phase

Organism: Theobroma cacao
Source: Plant Reactome R-TCA-9675781; GO: mitotic S phase (GO:0000084)

Inferred computationally, by protein orthology, from the curated rice pathway; names of forms and residue numbers follow that pathway's proteins.

Part of: Mitosis
Child pathways:
- Synthesis of DNA

Members (sub-pathways included) (30): TCM_000647, TCM_002873, TCM_003529, TCM_004805, TCM_005965, TCM_006817, TCM_008656, TCM_010761, TCM_013360, TCM_016193, TCM_021388, TCM_022614, TCM_024908, TCM_025837, TCM_026856, TCM_028286, TCM_029512, TCM_030969, TCM_032013, TCM_035158, TCM_035170, TCM_035177, TCM_036807, TCM_041691, TCM_042160, TCM_042345, TCM_042506, TCM_042758, TCM_044415, TCM_047088